Pathway: Quorum sensing - Actomonas aquatica
KEGG pathway aaqw02024
Organism: Actomonas aquatica (Prokaryotes > Bacteria > Verrucomicrobiota > Actomonas)
Derived from the reference map by orthology, which does not show that the pathway is active here.
Only part of this genome's gene assignments is listed here.
Class: Cellular Processes > Cellular community - prokaryotes

Genes
  K1X11_020650: mannan endo-1,4-beta-mannosidase [K01218; EC 3.2.1.78]
  K1X11_015190: 3-deoxy-7-phosphoheptulonate synthase [K01626; EC 2.5.1.54]
  trpE (K1X11_023265): anthranilate synthase component I [K01657; EC 4.1.3.27]
  K1X11_009425: aminodeoxychorismate/anthranilate synthase component II [K01658; EC 4.1.3.27]
  secE (K1X11_009715): preprotein translocase subunit SecE [K03073]
  secG (K1X11_002210): preprotein translocase subunit SecG [K03075]
  secY (K1X11_009555): preprotein translocase subunit SecY [K03076]
  ffh (K1X11_002170): signal recognition particle subunit SRP54 [K03106; EC 3.6.5.4]
  ftsY (K1X11_018760): fused signal recognition particle receptor [K03110]
  yajC (K1X11_006415): preprotein translocase subunit YajC [K03210]
  yidC (K1X11_016255): YidC/Oxa1 family membrane protein insertase [K03217]
  K1X11_004410: dipeptide ABC transporter ATP-binding protein [K10823]
  ribD (K1X11_002045): bifunctional diaminohydroxyphosphoribosylaminopyrimidine deaminase/5-amino-6-(5-phosphoribosylamino)uracil reductase RibD [K11752; EC 3.5.4.26, 1.1.1.193]
  secD (K1X11_006410): SecD/SecF fusion protein [K12257]
  K1X11_004095: peptide ABC transporter substrate-binding protein [K15580]
  K1X11_004405: ABC transporter ATP-binding protein [K15583]
